Glutamate metabolism in Aeromicrobium choanae 9H 4
Subsystem of EMBL GEMs Aeromicrobium choanae 9H 4, a genome-scale metabolic model of Aeromicrobium choanae 9H 4. It holds 4 reactions and 5 genes.
The model file names no subsystems; reactions are grouped by the subsystem or pathway that their identifiers have in BiGG, VMH, KEGG or MetaCyc, so a group may be only a fragment of its pathway.

reaction | equation | compartment | EC | gene rule | PMID
Glutaminase | L-Glutamine + H2O => L-Glutamate + Ammonium | cytosol | 6.3.5.5 | WP_078701022.1 | -
Glutamate Decarboxylase | L-Glutamate + H+ => 4-Aminobutanoate + CO2 | cytosol | 4.1.1.15 | WP_078701035.1 | -
Glutamate dehydrogenase (NADP) | L-Glutamate + H2O + NADP+ <=> 2-Oxoglutarate + H+ + NADPH + Ammonium | cytosol | 1.4.1.4 | WP_078700438.1 | -
Glutamate synthase (NADPH) | 2-Oxoglutarate + L-Glutamine + H+ + NADPH => 2 L-Glutamate + NADP+ | cytosol | 1.4.1.13 | WP_078698389.1 and WP_078698390.1 | -